Pathway: Oxidative phosphorylation - Vitis vinifera (wine grape)
KEGG pathway vvi00190
Organism: Vitis vinifera (wine grape) (Eukaryotes > Plants > Eudicots > Grape family)
Projected from a reference pathway through KEGG orthologs, so not all of it need apply to this organism.
Class: Metabolism > Energy metabolism

Reactions
- Succinate + Quinone => Fumarate + Hydroquinone. Quinone + Succinate <=> Hydroquinone + Fumarate (R02164, EC 1.3.5.1). Catalysed by succinate dehydrogenase (ubiquinone) flavoprotein subunit: 100254718; succinate dehydrogenase (ubiquinone) iron-sulfur subunit: 100244487, 100262907; succinate dehydrogenase (ubiquinone) cytochrome b560 subunit: sdh3 (7498669); succinate dehydrogenase (ubiquinone) subunit 4: sdh4 (7498540).
- Ubiquinone + NADH + H+ => Ubiquinol + NAD+. Ubiquinone + NADH + H+ + 4 H+ <=> Ubiquinol + NAD+ + 4 H+ (R11945, EC 7.1.1.2). Catalysed by NADH-ubiquinone oxidoreductase chain 1: nad1 (7498511); NADH-ubiquinone oxidoreductase chain 2: nad2 (7498551); NADH-ubiquinone oxidoreductase chain 3: nad3 (7498617); NADH-ubiquinone oxidoreductase chain 4: nad4 (7498663); NADH-ubiquinone oxidoreductase chain 4L: nad4L (7498582); NADH-ubiquinone oxidoreductase chain 5: nad5 (7498671); NADH-ubiquinone oxidoreductase chain 6: nad6 (7498585); NADH dehydrogenase (ubiquinone) Fe-S protein 1: 100246750; NADH dehydrogenase (ubiquinone) Fe-S protein 2: nad7 (7498533); NADH dehydrogenase (ubiquinone) Fe-S protein 3: 132254423, 132254449, nad9 (7498660); NADH dehydrogenase (ubiquinone) Fe-S protein 7: 100262767; NADH dehydrogenase (ubiquinone) Fe-S protein 8: 100853527; NADH dehydrogenase (ubiquinone) flavoprotein 1: 100266461; NADH dehydrogenase (ubiquinone) flavoprotein 2: 100242595; NAD(P)H-quinone oxidoreductase subunit 1: ndhA (4025044); NAD(P)H-quinone oxidoreductase subunit 2: 132253972, ndhB (4025014), ndhB (4025030); NAD(P)H-quinone oxidoreductase subunit 3: ndhC (4025143); NAD(P)H-quinone oxidoreductase subunit 4: ndhD (4025039); NAD(P)H-quinone oxidoreductase subunit 4L: ndhE (4025041), ndhE (7498580); NAD(P)H-quinone oxidoreductase subunit 5: ndhF (4025035); NAD(P)H-quinone oxidoreductase subunit 6: ndhG (4025042); NAD(P)H-quinone oxidoreductase subunit H: ndhH (4025072); NAD(P)H-quinone oxidoreductase subunit I: ndhI (4025043); NAD(P)H-quinone oxidoreductase subunit J: ndhJ (4025141); NAD(P)H-quinone oxidoreductase subunit K: 132255036, ndhK (4025142).
- Ubiquinone + Succinate <=> Ubiquinol + Fumarate (R13223, EC 1.3.5.1). Catalysed by succinate dehydrogenase (ubiquinone) flavoprotein subunit: 100254718; succinate dehydrogenase (ubiquinone) iron-sulfur subunit: 100244487, 100262907.

Other genes on the map
- 100250742: NADH dehydrogenase [ubiquinone] iron-sulfur protein 4, mitochondrial isoform X2 [K03937]
- 100248164: NADH dehydrogenase [ubiquinone] iron-sulfur protein 5-B [K03938]
- 100244359: NADH dehydrogenase [ubiquinone] iron-sulfur protein 6, mitochondrial [K03939]
- 100247134: NADH dehydrogenase [ubiquinone] 1 alpha subcomplex subunit 2 [K03946]
- 100249252: probable NADH dehydrogenase [ubiquinone] 1 alpha subcomplex subunit 5, mitochondrial [K03949]
- 100258272: NADH dehydrogenase [ubiquinone] 1 alpha subcomplex subunit 6 [K03950]
- 100266511: NADH dehydrogenase [ubiquinone] 1 alpha subcomplex subunit 8-B [K03952]
- 100242849: NADH dehydrogenase [ubiquinone] 1 alpha subcomplex subunit 9, mitochondrial [K03953]
- 100242535: acyl carrier protein 2, mitochondrial [K03955]
- 100246253: acyl carrier protein 1, mitochondrial [K03955]
- 100258657: uncharacterized protein LOC100258657 isoform X4 [K03955]
- 100854213: acyl carrier protein 2, mitochondrial [K03955]
- 100266690: probable NADH dehydrogenase [ubiquinone] 1 alpha subcomplex subunit 12 [K11352]
- 100244646: NADH dehydrogenase [ubiquinone] 1 alpha subcomplex subunit 13-B [K11353]
- 100245635: NADH dehydrogenase [ubiquinone] 1 beta subcomplex subunit 7 [K03963]
- 100246984: NADH dehydrogenase [ubiquinone] 1 beta subcomplex subunit 9 [K03965]
- 100250756: NADH dehydrogenase [ubiquinone] 1 beta subcomplex subunit 10-B [K03966]
- 100241384: external alternative NAD(P)H-ubiquinone oxidoreductase B2, mitochondrial isoform X1 [K03885; EC 1.6.5.9]
- 100248473: internal alternative NAD(P)H-ubiquinone oxidoreductase A1, mitochondrial [K03885; EC 1.6.5.9]
- 100249308: external alternative NAD(P)H-ubiquinone oxidoreductase B3, mitochondrial [K03885; EC 1.6.5.9]
- 100253444: internal alternative NAD(P)H-ubiquinone oxidoreductase A1, mitochondrial [K03885; EC 1.6.5.9]
- 100254643: external alternative NAD(P)H-ubiquinone oxidoreductase B1, mitochondrial [K03885; EC 1.6.5.9]
- 100256570: cytochrome b-c1 complex subunit Rieske-4, mitochondrial [K00411; EC 7.1.1.8]
- 100257494: cytochrome b-c1 complex subunit Rieske-4, mitochondrial [K00411; EC 7.1.1.8]
- cob2 (7498619): apocytochrome b [K00412]
- 100250724: cytochrome c1-2, heme protein, mitochondrial isoform X2 [K00413]
- 100261810: cytochrome c1-2, heme protein, mitochondrial isoform X1 [K00413]
- 100257612: cytochrome b-c1 complex subunit 7-2, mitochondrial isoform X1 [K00417]
- 100261621: protoheme IX farnesyltransferase, mitochondrial [K02257; EC 2.5.1.141]
- 104878237: LOW QUALITY PROTEIN: cytochrome c oxidase subunit 3 [K02262]
- cox3 (7498521): cytochrome c oxidase subunit 3 [K02262]
- cox1 (7498537): cytochrome c oxidase subunit 1 [K02256; EC 7.1.1.9]
- 132254509: uncharacterized protein LOC116803646 [K02261]
- cox2 (7498556): cox2 [K02261]
- 100244002: cytochrome c oxidase subunit 5b-2, mitochondrial [K02265]
- 100251589: cytochrome c oxidase subunit 5b-1, mitochondrial [K02265]
- 100250749: cytochrome c oxidase subunit 6a, mitochondrial [K02266]
- 100263948: cytochrome c oxidase subunit 6b-1 isoform X2 [K02267]
- 100265595: cytochrome c oxidase subunit 6b-2 [K02267]
- 132252498: cytochrome c oxidase subunit 6b-1-like isoform X1 [K02267]
- 100242637: cytochrome c oxidase assembly protein COX11, mitochondrial [K02258]
- 100251414: cytochrome c oxidase assembly protein COX15 [K02259; EC 1.17.99.9]
- 100243029: Cytochrome C-like [K08738]
- 100266092: cytochrome c isoform X2 [K08738]
- 132253969: ATP synthase subunit alpha, chloroplastic [K02111; EC 7.1.2.2, 7.2.2.1]
- 132254422: ATP synthase subunit alpha, chloroplastic-like [K02111; EC 7.1.2.2, 7.2.2.1]
- 132254520: ATP synthase subunit alpha, chloroplastic-like [K02111; EC 7.1.2.2, 7.2.2.1]
- atpA (4025114): ATP synthase CF1 alpha subunit [K02111; EC 7.1.2.2, 7.2.2.1]
- atpA (7498527): ATPase alpha subunit [K02111; EC 7.1.2.2, 7.2.2.1]
- 132254426: LOW QUALITY PROTEIN: ATP synthase subunit beta, chloroplastic-like [K02112; EC 7.1.2.2, 7.2.2.1]
- 132255035: ATP synthase subunit beta, chloroplastic-like [K02112; EC 7.1.2.2, 7.2.2.1]
- atpB (4025008): ATP synthase CF1 beta subunit [K02112; EC 7.1.2.2, 7.2.2.1]
- 100258958: ATP synthase gamma chain 1, chloroplastic [K02115]
- 100264091: ATP synthase gamma chain, chloroplastic [K02115]
- 100251062: ATP synthase delta chain, chloroplastic [K02113]
- atpE (4025007): ATP synthase CF1 epsilon subunit [K02114]
- atpI (4025095): ATP synthase CF0 A subunit [K02108]
- 109122511: ATP synthase subunit b', chloroplastic [K02109]
- 132253553: uncharacterized protein LOC116803646 [K02109]
- atpF (4025115): ATP synthase CF0 B subunit [K02109]
- atp8 (7498613): ATPase subunit 8 [K02109]
- atpH (4025116): ATP synthase CF0 C subunit [K02110]
- 104878494: LOW QUALITY PROTEIN: ATP synthase subunit alpha, mitochondrial [K02132]
- atp1 (7498514): ATPase subunit 1 [K02132]
- 100259544: ATP synthase subunit beta, mitochondrial [K02133; EC 7.1.2.2]
- 100261031: ATP synthase subunit beta, mitochondrial [K02133; EC 7.1.2.2]
- 100246670: ATP synthase subunit gamma, mitochondrial [K02136]
- 100242707: ATP synthase subunit delta', mitochondrial [K02134]
- 100248446: ATP synthase subunit epsilon, mitochondrial [K02135]
- 100241422: ATP synthase subunit O, mitochondrial [K02137]
- 132254525: uncharacterized protein LOC116803646 [K02126]
- atp6 (7498515): ATP synthase F0 subunit 6 [K02126]
- atp9 (7498539): ATPase subunit 9 [K02128]
- 100241092: ATP synthase subunit d, mitochondrial [K02138]
- 100260060: uncharacterized protein LOC100260060 [K02140]
- 100267911: uncharacterized protein LOC100267911 [K02140]
- 100261512: V-type proton ATPase catalytic subunit A [K02145; EC 7.1.2.2]
- 100266369: V-type proton ATPase catalytic subunit A isoform X1 [K02145; EC 7.1.2.2]
- 100243574: V-type proton ATPase subunit B 2 [K02147]
- 100257413: V-type proton ATPase subunit B 2 isoform X1 [K02147]
- 100266332: V-type proton ATPase subunit C isoform X1 [K02148]
- 100267004: V-type proton ATPase subunit C [K02148]
- 100259129: V-type proton ATPase subunit D [K02149]
- 100246834: V-type proton ATPase subunit E [K02150]
- 100248521: V-type proton ATPase subunit E1 [K02150]
- 100267411: V-type proton ATPase subunit F [K02151]
- 100242663: V-type proton ATPase subunit G 1 isoform X2 [K02152]
- 100249863: V-type proton ATPase subunit G [K02152]
- 100251261: V-type proton ATPase subunit G1 [K02152]
- 100252912: V-type proton ATPase subunit G1 [K02152]
- 100853261: V-type proton ATPase subunit G1 [K02152]
- 100855246: V-type proton ATPase subunit G 1 isoform X2 [K02152]
- 100240790: V-type proton ATPase subunit H [K02144]
- 100250193: V-type proton ATPase subunit A1 [K02154]
- 100255659: V-type proton ATPase subunit a2 isoform X1 [K02154]
- 100258865: V-type proton ATPase subunit A3 [K02154]
- 100247114: V-type proton ATPase subunit C1 [K02155]
- 100248726: V-type proton ATPase subunit C1 [K02155]
- 100252288: V-type proton ATPase subunit C1 [K02155]
- 100243433: V-type proton ATPase subunit c''1 [K03661]
- 100253217: V-type proton ATPase subunit c''1 [K03661]
- 100266450: V-type proton ATPase subunit c''1 [K03661]
- 100854699: V-type proton ATPase subunit c''1-like [K03661]
- 100244110: V-type proton ATPase subunit D2 [K02146]
- 100241576: plasma membrane ATPase 1 [K01535; EC 7.1.2.1]
- 100242786: plasma membrane ATPase 4 [K01535; EC 7.1.2.1]
- 100244257: ATPase 11, plasma membrane-type isoform X1 [K01535; EC 7.1.2.1]
- 100246127: ATPase 11, plasma membrane-type isoform X1 [K01535; EC 7.1.2.1]
- 100246249: plasma membrane ATPase 1 [K01535; EC 7.1.2.1]
- 100249749: plasma membrane ATPase isoform X1 [K01535; EC 7.1.2.1]
- 100254244: plasma membrane ATPase 4 [K01535; EC 7.1.2.1]
- 100257762: ATPase 4, plasma membrane-type [K01535; EC 7.1.2.1]
- 100265284: ATPase 10, plasma membrane-type [K01535; EC 7.1.2.1]
- 100267065: ATPase 8, plasma membrane-type [K01535; EC 7.1.2.1]
- 100245405: soluble inorganic pyrophosphatase 1 [K01507; EC 3.6.1.1]
- 100253976: soluble inorganic pyrophosphatase 6, chloroplastic [K01507; EC 3.6.1.1]
- 100254798: soluble inorganic pyrophosphatase 1 [K01507; EC 3.6.1.1]
- 100256417: soluble inorganic pyrophosphatase 1 [K01507; EC 3.6.1.1]
- 100258490: soluble inorganic pyrophosphatase 4 [K01507; EC 3.6.1.1]

Compounds on the reference map, across all species
H2O; ATP; NAD+; NADH; Oxygen; ADP; Orthophosphate; Diphosphate; Succinate; FMN; H+; Fumarate; Ubiquinol; Ubiquinone; Cytochrome c; Triphosphate

Modules complete in this genome
- NADH:ubiquinone oxidoreductase, mitochondria (M00142)
- NADH dehydrogenase (ubiquinone) Fe-S protein/flavoprotein complex, mitochondria (M00143)
- NAD(P)H:quinone oxidoreductase, chloroplasts and cyanobacteria (M00145)
- Succinate dehydrogenase (ubiquinone) (M00148)
- Cytochrome bc1 complex respiratory unit (M00151)
- F-type ATPase, prokaryotes and chloroplasts (M00157)
